A KEGG organism pathway
Organism: Flavobacterium galactosidilyticum (Prokaryotes > Bacteria > Bacteroidota > Flavobacterium)
Projected from a reference pathway through KEGG orthologs, so not all of it need apply to this organism.

Genes:
mutS (LNP27_06230): (GenBank) DNA mismatch repair protein MutS [K03555]
LNP27_11985: DNA mismatch repair protein MutS [K07456]
mutL (LNP27_14780): (GenBank) DNA mismatch repair endonuclease MutL [K03572]
LNP27_10030: ATP-dependent helicase [K03657; EC 5.6.2.4]
LNP27_12040: UvrD-helicase domain-containing protein [K03657; EC 5.6.2.4]
recJ (LNP27_05290): (GenBank) single-stranded-DNA-specific exonuclease RecJ [K07462; EC 3.1.-.-]
ssb (LNP27_03485): (GenBank) single-stranded DNA-binding protein [K03111]
ssb (LNP27_06610): (GenBank) single-stranded DNA-binding protein [K03111]
LNP27_09900: single-stranded DNA-binding protein [K03111]
dnaE (LNP27_02825): (GenBank) DNA polymerase III subunit alpha [K02337; EC 2.7.7.7]
dnaE (LNP27_09060): (GenBank) DNA polymerase III subunit alpha [K02337; EC 2.7.7.7]
dnaN (LNP27_10825): (GenBank) DNA polymerase III subunit beta [K02338; EC 2.7.7.7]
dnaX (LNP27_08990): (GenBank) DNA polymerase III subunit gamma/tau [K02343; EC 2.7.7.7]
holA (LNP27_12005): (GenBank) DNA polymerase III subunit delta [K02340; EC 2.7.7.7]
LNP27_04015: DNA polymerase III subunit delta' [K02341; EC 2.7.7.7]
LNP27_00695: 3'-5' exonuclease [K02342; EC 2.7.7.7]
LNP27_07435: 3'-5' exonuclease [K02342; EC 2.7.7.7]
LNP27_09075: GIY-YIG nuclease family protein [K02342; EC 2.7.7.7]
LNP27_11585: 3'-5' exonuclease [K02342; EC 2.7.7.7]
LNP27_12410: GIY-YIG nuclease family protein [K02342; EC 2.7.7.7]
ligA (LNP27_12505): (GenBank) NAD-dependent DNA ligase LigA [K01972; EC 6.5.1.2]

This pathway is Mismatch repair - Flavobacterium galactosidilyticum.
KEGG pathway fgc03430
Class: Genetic Information Processing > Replication and repair

DNA mismatch repair (MMR) is a highly conserved biological pathway that plays a key role in maintaining genomic stability. MMR corrects DNA mismatches generated during DNA replication, thereby preventing mutations from becoming permanent in dividing cells. MMR also suppresses homologous recombination and was recently shown to play a role in DNA damage signaling. Defects in MMR are associated with genome-wide instability, predisposition to certain types of cancer including HNPCC, resistance to certain chemotherapeutic agents, and abnormalities in meiosis and sterility in mammalian systems. The Escherichia coli MMR pathway has been extensively studied and is well characterized. In E. coli, the mismatch-activated MutS-MutL-ATP complex licenses MutH to incise the nearest unmethylated GATC sequence. UvrD and an exonuclease generate a gap. This gap is filled by pol III and DNA ligase. The GATC sites are then methylated by Dam. Several human MMR proteins have been identified based on their homology to E. coli MMR proteins. These include human homologs of MutS and MutL. Although E. coli MutS and MutL proteins are homodimers, human MutS and MutL homologs are heterodimers. The role of hemimethylated dGATC sites as a signal for strand discrimination is not conserved from E. coli to human. Human MMR is presumed to be nick-directed in vivo, and is thought to discriminate daughter and template strands using a strand-specific nick.
